Organism: Raineyella fluvialis. Proteins placed by automatic annotation (unreviewed entries).

Member: 3-carboxyethylcatechol 2,3-dioxygenase (EC 1.13.11.16). Genes: mhpB (Rai3103_02135, A0A5Q2FAB3)
  3-(2,3-dihydroxyphenyl)propanoate + O2 = (2Z,4E)-2-hydroxy-6-oxonona-2,4-dienedioate + H(+) [RHEA:23840]
  (2E)-3-(2,3-dihydroxyphenyl)prop-2-enoate + O2 = (2Z,4E,7E)-2-hydroxy-6-oxonona-2,4,7-trienedioate + H(+) [RHEA:25054]
Member: 3-carboxyethylcatechol 2,3-dioxygenase (EC 1.13.11.16). Genes: mhpB (Rai3103_07640, A0A5Q2FCS5)
  (2E)-3-(2,3-dihydroxyphenyl)prop-2-enoate + O2 = (2Z,4E,7E)-2-hydroxy-6-oxonona-2,4,7-trienedioate + H(+) [RHEA:25054]
  3-(2,3-dihydroxyphenyl)propanoate + O2 = (2Z,4E)-2-hydroxy-6-oxonona-2,4-dienedioate + H(+) [RHEA:23840]

Pathway: 3-phenylpropanoate degradation (aromatic compound metabolism) in Raineyella fluvialis.
